RNA processing > organelle machinery > RNA modification > C-to-U RNA editing > PPR-type RNA editing factor activities > RNA editing factor (SLO1)
Lactuca sativa, MapMan bin assignment (PLAZA 5.0)

Identifier: 16.11.3.3.4.1
Parent bin: RNA processing > organelle machinery > RNA modification > C-to-U RNA editing > PPR-type RNA editing factor activities

Genes assigned to this bin (2):
- Lsat_1_v5_gn_6_17820
- Lsat_1_v5_gn_6_46361
